One subsystem of AGORA2 Dorea formicigenerans ERR1022384, a genome-scale metabolic model of Dorea formicigenerans ERR1022384, version 2.01: 11 reactions and 8 genes.

reaction | equation | compartment | EC | gene rule | PMID
DCMP Deaminase | dCMP + H2O + H+ <-> dUMP + Ammonium | cytosol | 3.5.4.12 | ERR1022384.contigs.RAST.CDS.2161 | -
5-Nucleotidase (dUMP) | dUMP + H2O -> Deoxyuridine + phosphate | cytosol | 3.1.3.5, 3.1.3.89 | ERR1022384.contigs.RAST.CDS.161 or ERR1022384.contigs.RAST.CDS.553 | -
DUTP Diphosphatase | dUTP + H2O -> dUMP + H+ + Diphosphate | cytosol | 3.6.1.-, 3.6.1.23, 3.6.1.9 | ERR1022384.contigs.RAST.CDS.2772 | -
5-Nucleotidase (dCMP) | dCMP + H2O -> Deoxycytidine + phosphate | cytosol | 3.1.3.5, 3.1.3.89 | ERR1022384.contigs.RAST.CDS.553 or ERR1022384.contigs.RAST.CDS.161 | -
Deoxycytidine Deaminase | Deoxycytidine + H2O + H+ -> Deoxyuridine + Ammonium | cytosol | 3.5.4.5 | ERR1022384.contigs.RAST.CDS.1458 | -
5-Nucleotidase (CMP) | CMP + H2O -> Cytidine + phosphate | cytosol | 3.1.3.5, 3.1.3.91 | ERR1022384.contigs.RAST.CDS.553 or ERR1022384.contigs.RAST.CDS.161 | -
Cytidine Deaminase | Cytidine + H2O + H+ -> Ammonium + Uridine | cytosol | 3.5.4.5 | ERR1022384.contigs.RAST.CDS.1458 | -
Pyrimidine-Nucleoside Phosphorylase (Uracil) | phosphate + Uridine <-> alpha-D-Ribose 1-phosphate + uracil | cytosol | 2.4.2.2, 2.4.2.3 | ERR1022384.contigs.RAST.CDS.2819 | -
5-Nucleotidase (dTMP) | dTMP + H2O -> phosphate + Thymidine | cytosol | 3.1.3.35, 3.1.3.5, 3.1.3.89 | ERR1022384.contigs.RAST.CDS.553 or ERR1022384.contigs.RAST.CDS.161 | -
P1,P4-Bis(5-nucleosyl)-tetraphosphate nucleotidohydrolase | H2O + P1,P4-Bis(5-uridyl) tetraphosphate; UppppU <-> 2 H+ + UMP + UTP | cytosol | 3.6.1.17 | ERR1022384.contigs.RAST.CDS.1039 or ERR1022384.contigs.RAST.CDS.2123 | -
5-Nucleotidase (UMP) | H2O + UMP -> phosphate + Uridine | cytosol | 3.1.3.5 | ERR1022384.contigs.RAST.CDS.553 or ERR1022384.contigs.RAST.CDS.161 | -

Genes: ERR1022384.contigs.RAST.CDS.1458, ERR1022384.contigs.RAST.CDS.2161, ERR1022384.contigs.RAST.CDS.2772, ERR1022384.contigs.RAST.CDS.161, ERR1022384.contigs.RAST.CDS.553, ERR1022384.contigs.RAST.CDS.2819, ERR1022384.contigs.RAST.CDS.1039, ERR1022384.contigs.RAST.CDS.2123

Subsystem: Pyrimidine catabolism